MapMan bin: Secondary metabolism > terpenoids > carotenoid biosynthesis > xanthophylls > zeaxanthin epoxidase (ZEP)
Species: Marchantia polymorpha
Database: MapMan bin assignment (MapMan store resource 538)
Identifier: 9.1.6.2.3
Parent bin: Secondary metabolism > terpenoids > carotenoid biosynthesis > xanthophylls

Genes assigned to this bin (1):
- mapoly0028s0084
